Organism: Beauveria brongniartii RCEF 3172. Proteins placed by automatic annotation (unreviewed entries).

Sub-pathway: (R)-lactate from methylglyoxal
Step 1 of 2: lactoylglutathione lyase (EC 4.4.1.5). Genes: BBO_01980 (A0A167ICY2)
  (R)-S-lactoylglutathione = methylglyoxal + glutathione [RHEA:19069]
Step 2 of 2: hydroxyacylglutathione hydrolase (EC 3.1.2.6). Genes: BBO_03705 (A0A167FDQ0)
  an S-(2-hydroxyacyl)glutathione + H2O = a 2-hydroxy carboxylate + glutathione + H(+) [RHEA:21864]

Pathway: methylglyoxal degradation (secondary metabolite metabolism) in Beauveria brongniartii RCEF 3172.
